1076744.3 (emmamglass/ProbioticsAndWomensHealth): Starch and sucrose metabolism
Organism: Allofranklinella schreckenbergeri
4 reactions and 3 genes.
The model file names no subsystems; reactions are grouped by the subsystem or pathway that their identifiers have in BiGG, VMH, KEGG or MetaCyc, so a group may be only a fragment of its pathway.
Identifiers like deo:CAY53_10930 are KEGG genes, often of other species, which seem to stand in for this genome's matching genes.

reaction | equation | compartment | EC | gene rule | PMID
rxn38824_c: UDP glucuronic epimerase | UDPglucuronate ⇌ UDPgalacturonate | cytosol | 5.1.3.6 | deo:CAY53_10930 | -
rxn31426_c: 1,4-alpha-D-Glucan:orthophosphate alpha-D-glucosyltransferase | Amylose + Glucose-1-phosphate ⇌ Starch + Phosphate | cytosol | 2.4.1.1 | pfu:PF1108 | -
rxn06403_c: D-Glucoside glucohydrolase | D-Glucoside + H2O ⇌ D-Glucose + ROH | cytosol | 3.2.1.21 | lxy:O159_27230 | -
rxn33580_c: Cellobiose Glucohydrolase | CELB + H2O ⇌ 2 beta-D-Glucose | cytosol | 3.2.1.21 | lxy:O159_27230 | -

Genes: deo:CAY53_10930, pfu:PF1108, lxy:O159_27230